2739433.3 (emmamglass/ProbioticsAndWomensHealth): Aminobenzoate degradation
Organism: Erythrobacter mangrovi
7 reactions and 12 genes.
The model file names no subsystems; reactions are grouped by the subsystem or pathway that their identifiers have in BiGG, VMH, KEGG or MetaCyc, so a group may be only a fragment of its pathway.
Identifiers like emv:HQR01_02055 are KEGG genes, often of other species, which seem to stand in for this genome's matching genes.

- Benzamide + H2O -> Benzoate + NH3 in the cytosol. Acylamide aminohydrolase (EC 3.5.1.4), encoded by emv:HQR01_02055 or emv:HQR01_10630 or emv:HQR01_11370 or lagg:B0E33_10030 or vei:Veis_0353.
- Cyanobenzene + 2 H2O <-> NH3 + Benzoate in the cytosol. Nitrile aminohydrolase (EC 3.5.5.1), encoded by emv:HQR01_04175 or emv:HQR01_10800.
- Thiobenzamide + NADPH + O2 + H+ <-> Thiobenzamide S-oxide + H2O + NADP in the cytosol. rxn07627 (EC 1.14.13.-), encoded by err:DVR09_05050 or emv:HQR01_12355 or emv:HQR01_12300.
- Thiobenzamide S-oxide + NADPH + O2 + H+ <-> Thiobenzamide S,S-dioxide + H2O + NADP in the cytosol. rxn07628 (EC 1.14.13.-), encoded by err:DVR09_05050 or emv:HQR01_12355 or emv:HQR01_12300.
- Vanillate + NADH + O2 + H+ -> Protocatechuate + H2O + NAD + Formaldehyde in the cytosol. vanillate:oxygen oxidoreductase (demethylating) (EC 1.14.13.82), encoded by chiz:HQ393_14170.
- Nitrobenzol + NADPH + H+ <-> Nitrosobenzene + H2O + NADP in the cytosol. nitrosobenzene:NADP+ oxidoreductase (EC 1.7.1.-), encoded by ag:AAK26512.
- NADPH + H+ + Nitrosobenzene <-> N-Hydroxyarylamine + NADP in the cytosol. hydroxylaminobenzene:NADP+ oxidoreductase (EC 1.7.1.-), encoded by ag:AAK26512.